Adenosylcobalamin biosynthesis in [Bacteroides] pectinophilus ATCC 43243

Class: Cofactor biosynthesis. Proteins placed by automatic annotation (unreviewed entries).

Sub-pathway: cob(II)yrinate a,c-diamide from sirohydrochlorin (anaerobic route)
Step 6 of 10: cobalt-precorrin-5B (C(1))-methyltransferase (EC 2.1.1.195). Genes: cbiD (BACPEC_02882, B7AVY2)
  Co-precorrin-5B + S-adenosyl-L-methionine = Co-precorrin-6A + S-adenosyl-L-homocysteine [RHEA:26285]

Sub-pathway: adenosylcobalamin from cob(II)yrinate a,c-diamide
Step 5 of 7: adenosylcobinamide-phosphate guanylyltransferase (EC 2.7.7.62); adenosylcobinamide kinase (EC 2.7.1.156). Genes: BACPEC_01411 (B7ATE1)
  adenosylcob(III)inamide phosphate + GTP + H(+) = adenosylcob(III)inamide-GDP + diphosphate [RHEA:22712]
  adenosylcob(III)inamide + ATP = adenosylcob(III)inamide phosphate + ADP + H(+) [RHEA:15769]
  adenosylcob(III)inamide + GTP = adenosylcob(III)inamide phosphate + GDP + H(+) [RHEA:15765]
Step 7 of 7: adenosylcobinamide-GDP ribazoletransferase (EC 2.7.8.26). Genes: cobS (BACPEC_01412, B7ATE2)
  alpha-ribazole 5'-phosphate + adenosylcob(III)inamide-GDP = adenosylcob(III)alamin 5'-phosphate + GMP + H(+) [RHEA:23560]
  alpha-ribazole + adenosylcob(III)inamide-GDP = adenosylcob(III)alamin + GMP + H(+) [RHEA:16049]

Not placed at a step:
Other members. Genes: BACPEC_01413 (B7ATE3), cobD (BACPEC_01415, B7ATE5), cobQ (BACPEC_01416, B7ATE6), BACPEC_02670 (B7AVC2), BACPEC_02671 (B7AVC3), BACPEC_02672 (B7AVC4), BACPEC_02877 (B7AVX7)
